Protoheme biosynthesis in Chitinophaga caeni

Class: Porphyrin-containing compound metabolism. Proteins placed by automatic annotation (unreviewed entries).

Sub-pathway: protoheme from protoporphyrin-IX
Step 1 of 1: protoporphyrin ferrochelatase (EC 4.98.1.1); coproporphyrin ferrochelatase (EC 4.99.1.9). Genes: hemH (COR50_11230, A0A291QUZ4)
  heme b + 2 H(+) = protoporphyrin IX + Fe(2+) [RHEA:22584]
  Fe-coproporphyrin III + 2 H(+) = coproporphyrin III + Fe(2+) [RHEA:49572]
